A KEGG organism pathway
Organism: Muntiacus reevesi (Reeves' muntjac) (Eukaryotes > Animals > Mammals > Artiodactyla)
Derived from the reference map by orthology, which does not show that the pathway is active here.

[Interactions and regulation (reference wiring, genes placed by orthology)]
- Key: -> activation, -| inhibition, => induced expression, =| repressed expression, --- binding, -+- dissociation, ..> indirect effect, -/- lost interaction, ... state change.
- Calcium cation -> TRPC1
- Serotonin -> HTR2A/HTR2C/HTR2B
- HTR2A/HTR2C/HTR2B -> 136148660 [GNAQ]
- 136148660 [GNAQ] -> PLCB1 group (PLCB1, PLCB4, PLCB3, PLCB2)
- PLCB1 group -> D-myo-Inositol 1,4,5-trisphosphate
- D-myo-Inositol 1,4,5-trisphosphate -> ITPR1/ITPR2/ITPR3
- Serotonin -> HTR3B/136173366 [HTR3]; HTR4/HTR6/HTR7; HTR1A group (HTR1A, HTR1B, HTR1E, HTR1F, HTR1D); HTR5A/136165258 [HTR5]
- HTR2A/HTR2C/HTR2B -> CACNA1C group (CACNA1C, CACNA1D, CACNA1F, CACNA1S)
- 136148660 [GNAQ] -> PLA2G4A group (PLA2G4A, PLA2G4F, PLA2G4B, PLA2G4D, PLA2G4E)
- HTR5A/136165258 [HTR5] -> GNAI3 group (GNAI3, GNAI2, GNAI1, GNAO1, GNB1, GNB2, GNB3, GNB4, GNB5, GNG2, GNG3, GNG4, GNG5, GNG7, GNG8, GNG10, GNG11, GNG12, GNG14, GNG13, GNGT1, GNGT2)
- GNAI3 group -> PLCB1 group; KCNJ3 group (KCNJ3, KCNJ6, KCNJ9, KCNJ5)
- GNAI3 group -| CACNA1A/CACNA1B; ADCY5
- HTR1A group -> GNAI3 group
- HTR4/HTR6/HTR7 -> GNAS/136159457 [GNAS]
- GNAS/136159457 [GNAS] -> ADCY5
- Diacylglycerol -> PRKCA/PRKCB/PRKCG
- Calcium cation -> PRKCA/PRKCB/PRKCG
- PTGS1/PTGS2 -| ADCY5 (indirect effect)
- PRKCA/PRKCB/PRKCG -| CASP3
- Calcium cation -> HRAS/KRAS/NRAS; DUSP1 (indirect effect)
- DUSP1 -| MAPK1/MAPK3 (dephosphorylation)
- MAPK1/MAPK3 -> PRKCA/PRKCB/PRKCG
- HRAS/KRAS/NRAS -> ARAF/BRAF/RAF1
- ARAF/BRAF/RAF1 -> MAP2K1
- MAP2K1 -> MAPK1/MAPK3 (phosphorylation)
- RAPGEF3 -> 3',5'-Cyclic AMP
- 3',5'-Cyclic AMP -> PRKACB/PRKACA

[Genes]
- MAOA (136153344): monoamine oxidase [K00274; EC 1.4.3.4]
- MAOB (136153814): monoamine oxidase [K00274; EC 1.4.3.4]
- ALOX12 (136148951): arachidonate 12-lipoxygenase [K00458; EC 1.13.11.31]
- ALOX15 (136148954): arachidonate 15-lipoxygenase [K00460; EC 1.13.11.33]
- ALOX5 (136158185): arachidonate 5-lipoxygenase [K00461; EC 1.13.11.34]
- TPH2 (136167889): tryptophan 5-monooxygenase [K00502; EC 1.14.16.4]
- TPH1 (136174323): tryptophan 5-monooxygenase [K00502; EC 1.14.16.4]
- PTGS1 (136162709): prostaglandin-endoperoxide synthase 1 [K00509; EC 1.14.99.1]
- DDC (136170666): (RefSeq) aromatic-L-amino-acid decarboxylase [K01593; EC 4.1.1.28, 4.1.1.105]
- CASP3 (136176683): caspase 3 [K02187; EC 3.4.22.56]
- PRKCA (136150080): classical protein kinase C alpha type [K02677; EC 2.7.11.13]
- HRAS (136168910): (RefSeq) GTPase HRas isoform X1 [K02833]
- HTR1A (136146702): 5-hydroxytryptamine receptor 1 [K04153]
- HTR1B (136150832): 5-hydroxytryptamine receptor 1 [K04153]
- HTR1E (136150917): 5-hydroxytryptamine receptor 1 [K04153]
- HTR1F (136152470): 5-hydroxytryptamine receptor 1 [K04153]
- HTR1D (136163082): 5-hydroxytryptamine receptor 1 [K04153]
- HTR2A (136144190): 5-hydroxytryptamine receptor 2 [K04157]
- HTR2C (136154139): 5-hydroxytryptamine receptor 2 [K04157]
- HTR2B (136163174): 5-hydroxytryptamine receptor 2 [K04157]
- HTR4 (136168429): 5-hydroxytryptamine receptor 4 [K04160]
- 136165258: 5-hydroxytryptamine receptor 5 [K04161]
- HTR5A (136170688): 5-hydroxytryptamine receptor 5 [K04161]
- HTR6 (136164664): 5-hydroxytryptamine receptor 6 [K04162]
- HTR7 (136158224): 5-hydroxytryptamine receptor 7 [K04163]
- CACNA1A (136155664): voltage-dependent calcium channel P/Q type alpha-1A [K04344]
- PRKACB (136149744): protein kinase A [K04345; EC 2.7.11.11]
- PRKACA (136155647): protein kinase A [K04345; EC 2.7.11.11]
- GNG12 (136150389): (RefSeq) guanine nucleotide-binding protein G(I)/G(S)/G(O) subunit gamma-12 [K04347]
- GNG14 (136155693): (RefSeq) putative guanine nucleotide-binding protein G(I)/G(S)/G(O) subunit gamma-14 isoform X1 [K04347]
- BRAF (136170752): B-Raf proto-oncogene serine/threonine-protein kinase [K04365; EC 2.7.11.1]
- RAF1 (136166927): RAF proto-oncogene serine/threonine-protein kinase [K04366; EC 2.7.11.1]
- MAP2K1 (136172493): mitogen-activated protein kinase kinase 1 [K04368; EC 2.7.12.2]
- MAPK1 (136145840): (RefSeq) mitogen-activated protein kinase 1 isoform X1 [K04371; EC 2.7.11.24]
- MAPK3 (136160648): (RefSeq) mitogen-activated protein kinase 3 [K04371; EC 2.7.11.24]
- APP (136152397): amyloid beta A4 protein [K04520]
- GNAO1 (136160996): (RefSeq) guanine nucleotide-binding protein G(o) subunit alpha isoform X1 [K04534]
- GNB1 (136168455): (RefSeq) guanine nucleotide-binding protein G(I)/G(S)/G(T) subunit beta-1 [K04536]
- GNB2 (136160803): (RefSeq) guanine nucleotide-binding protein G(I)/G(S)/G(T) subunit beta-2 [K04537]
- GNB4 (136173274): (RefSeq) guanine nucleotide-binding protein subunit beta-4 [K04538]
- GNB5 (136171633): (RefSeq) guanine nucleotide-binding protein subunit beta-5 isoform X1 [K04539]
- GNG3 (136169641): guanine nucleotide-binding protein G(I)/G(S)/G(O) subunit gamma-3 [K04540]
- GNG4 (136159735): guanine nucleotide-binding protein G(I)/G(S)/G(O) subunit gamma-4 [K04541]
- GNG5 (136149684): (RefSeq) guanine nucleotide-binding protein G(I)/G(S)/G(O) subunit gamma-5 [K04542]
- GNG7 (136155895): (RefSeq) guanine nucleotide-binding protein G(I)/G(S)/G(O) subunit gamma-7 [K04543]
- GNG8 (136158834): guanine nucleotide-binding protein G(I)/G(S)/G(O) subunit gamma-8 [K04544]
- GNG10 (136176285): guanine nucleotide-binding protein G(I)/G(S)/G(O) subunit gamma-10 [K04545]
- GNG11 (136171054): guanine nucleotide-binding protein G(I)/G(S)/G(O) subunit gamma-11 [K04546]
- GNG13 (136158427): guanine nucleotide-binding protein G(I)/G(S)/G(O) subunit gamma-13 [K04547]
- GNGT1 (136170807): guanine nucleotide-binding protein G(T) subunit gamma-T1 [K04548]
- GNGT2 (136149421): guanine nucleotide-binding protein G(I)/G(S)/G(O) subunit gamma-T2 [K04549]
- GNAI3 (136147969): (RefSeq) guanine nucleotide-binding protein G(i) subunit alpha-3 [K04630]
- GNAI2 (136166807): (RefSeq) guanine nucleotide-binding protein G(i) subunit alpha-2 [K04630]
- GNAI1 (136171075): (RefSeq) guanine nucleotide-binding protein G(i) subunit alpha-1 [K04630]
- GNAS (136159455): (RefSeq) guanine nucleotide-binding protein G(s) subunit alpha isoforms XLas isoform X1 [K04632]
- 136159457: neuroendocrine secretory protein 55 [K04632]
- 136148660: guanine nucleotide-binding protein G(q) subunit alpha [K04634]
- 136173366: 5-hydroxytryptamine receptor 3C-like [K04819]
- HTR3B (136175960): 5-hydroxytryptamine receptor 3B [K04819]
- CACNA1B (136155205): voltage-dependent calcium channel N type alpha-1B [K04849]
- CACNA1C (136173493): voltage-dependent calcium channel L type alpha-1C [K04850]
- CACNA1D (136166740): voltage-dependent calcium channel L type alpha-1D [K04851]
- CACNA1F (136153227): voltage-dependent calcium channel L type alpha-1F [K04853]
- CACNA1S (136168641): voltage-dependent calcium channel L type alpha-1S [K04857]
- KCND2 (136170678): potassium voltage-gated channel Shal-related subfamily D member 2 [K04892]
- KCNN2 (136171843): potassium intermediate/small conductance calcium-activated channel subfamily N member 2 [K04943]
- ITPR1 (136166665): inositol 1,4,5-triphosphate receptor type 1 [K04958]
- ITPR2 (136171442): inositol 1,4,5-triphosphate receptor type 2 [K04959]
- ITPR3 (136151886): inositol 1,4,5-triphosphate receptor type 3 [K04960]
- TRPC1 (136173783): transient receptor potential cation channel subfamily C member 1 [K04964]
- KCNJ3 (136163435): potassium inwardly-rectifying channel subfamily J member 3 [K04997]
- KCNJ5 (136169265): potassium inwardly-rectifying channel subfamily J member 5 [K04999]
- KCNJ6 (136173603): potassium inwardly-rectifying channel subfamily J member 6 [K05000]
- KCNJ9 (136161035): potassium inwardly-rectifying channel subfamily J member 9 [K05002]
- SLC6A4 (136149710): solute carrier family 6 (neurotransmitter transporter, serotonin) member 4 [K05037]
- GABRB3 (136147227): gamma-aminobutyric acid receptor subunit beta [K05181]
- GABRB1 (136147944): gamma-aminobutyric acid receptor subunit beta [K05181]
- GABRB2 (136168748): gamma-aminobutyric acid receptor subunit beta [K05181]
- PLCB1 (136159066): phosphatidylinositol phospholipase C, beta [K05858; EC 3.1.4.11]
- PLCB4 (136159067): phosphatidylinositol phospholipase C, beta [K05858; EC 3.1.4.11]
- PLCB3 (136169686): phosphatidylinositol phospholipase C, beta [K05858; EC 3.1.4.11]
- PLCB2 (136171707): phosphatidylinositol phospholipase C, beta [K05858; EC 3.1.4.11]
- 136163975: cytochrome P450 2J2-like [K07418; EC 1.14.14.1, 1.14.14.73, 1.14.14.74, 1.14.14.75]
- 136164024: cytochrome P450 2J2-like [K07418; EC 1.14.14.1, 1.14.14.73, 1.14.14.74, 1.14.14.75]
- GNB3 (136160084): (RefSeq) guanine nucleotide-binding protein G(I)/G(S)/G(T) subunit beta-3 [K07825]
- GNG2 (136171916): (RefSeq) guanine nucleotide-binding protein G(I)/G(S)/G(O) subunit gamma-2 [K07826]
- KRAS (136171512): GTPase KRas [K07827]
- NRAS (136147215): (RefSeq) GTPase NRas [K07828]
- RAPGEF3 (136167187): Rap guanine nucleotide exchange factor 3 [K08014]
- ALOX12B (136149577): arachidonate 12-lipoxygenase (R-type) [K08021; EC 1.13.11.-]
- 136149466: arachidonate 15-lipoxygenase (second type) / 8-lipoxygenase (S-type) [K08022; EC 1.13.11.33, 1.13.11.-]
- ADCY5 (136173235): adenylate cyclase 5 [K08045; EC 4.6.1.1]
- SLC18A2 (136160154): MFS transporter, DHA1 family, solute carrier family 18 (vesicular amine transporter), member A1/2 [K08155]
- SLC18A1 (136176770): MFS transporter, DHA1 family, solute carrier family 18 (vesicular amine transporter), member A1/2 [K08155]
- ARAF (136153244): A-Raf proto-oncogene serine/threonine-protein kinase [K08845; EC 2.7.11.1]
- PTGS2 (136168578): prostaglandin-endoperoxide synthase 2 [K11987; EC 1.14.99.1]
- PLA2G4A (136169449): cytosolic phospholipase A2 [K16342; EC 3.1.1.4]
- PLA2G4F (136171591): cytosolic phospholipase A2 [K16342; EC 3.1.1.4]
- PLA2G4B (136171701): cytosolic phospholipase A2 [K16342; EC 3.1.1.4]
- PLA2G4D (136172223): cytosolic phospholipase A2 [K16342; EC 3.1.1.4]
- PLA2G4E (136172613): cytosolic phospholipase A2 [K16342; EC 3.1.1.4]
- PRKCB (136157384): classical protein kinase C beta type [K19662; EC 2.7.11.13]
- PRKCG (136158932): classical protein kinase C gamma type [K19663; EC 2.7.11.13]
- DUSP1 (136146585): dual specificity protein phosphatase 1 [K21278; EC 3.1.3.16, 3.1.3.48]

The pathway described above: Serotonergic synapse - Muntiacus reevesi (Reeves' muntjac)
KEGG pathway mree04726
Class: Organismal Systems > Nervous system
